A KEGG organism pathway
Organism: Macaca thibetana thibetana (Pere David's macaque) (Eukaryotes > Animals > Mammals > Primates)
Projected from a reference pathway through KEGG orthologs, so not all of it need apply to this organism.

Interactions and regulation (reference wiring, genes placed by orthology)
- FASLG activates FAS.
- 126947251 [MHC1] group (126947251 [MHC1], 126947252 [MHC1], 126953081 [MHC1], 126953085 [MHC1], 126953093 [MHC1], 126953095 [MHC1], 126953097 [MHC1], 126953098 [MHC1], 126953131 [MHC1], 126953169 [MHC1]) activates 126958307 [TRAV]/126951109 [TRBV].
- CD80/CD86 activates CD28.
- 126952222 [MHC2] group (126952222 [MHC2], 126952695 [MHC2], 126952697 [MHC2], 126952698 [MHC2], 126952699 [MHC2], 126952700 [MHC2], 126952701 [MHC2], 126952702 [MHC2], 126952777 [MHC2], 126952785 [MHC2], 126952790 [MHC2], 126952792 [MHC2], 126952793 [MHC2], 126952833 [MHC2]) activates 126958307 [TRAV]/126951109 [TRBV].
- 126947251 [MHC1] group has lost its interaction with KIR3DL3 group (KIR3DL3, KLRD1, 126941689 [KIR3DL], 126941690 [KIR3DL], 126943266 [KIR3DL], 126943273 [KIR3DL], 126931793 [KLRC1]).

Genes
- GZMB (126959475): granzyme B [K01353; EC 3.4.21.79]
- TNF (126953141): tumor necrosis factor isoform X1 [K03156]
- IL1A (126933365): interleukin-1 alpha isoform X1 [K04383]
- FASLG (126941397): tumor necrosis factor ligand superfamily member 6 [K04389]
- FAS (126963192): tumor necrosis factor receptor superfamily member 6 isoform X1 [K04390]
- IL1B (126933366): interleukin-1 beta [K04519]
- IFNG (126930989): interferon gamma [K04687]
- IL6 (126950025): interleukin-6 isoform X1 [K05405]
- CD80 (126947748): T-lymphocyte activation antigen CD80 [K05412]
- CD86 (126949219): T-lymphocyte activation antigen CD86 isoform X1 [K05413]
- IL2 (126955754): interleukin-2 [K05429]
- CD28 (126932199): T-cell-specific surface glycoprotein CD28 isoform X1 [K06470]
- KLRD1 (126931791): natural killer cells antigen CD94 isoform X1 [K06516]
- 126931793: NKG2-A\/NKG2-B type II integral membrane protein isoform X1 [K06541]
- 126947251: class I histocompatibility antigen, Gogo-B*0101 alpha chain-like isoform X1 [K06751]
- 126947252: class I histocompatibility antigen, Gogo-B*0103 alpha chain-like [K06751]
- 126953081: patr class I histocompatibility antigen, A-126 alpha chain-like isoform X1 [K06751]
- 126953085: mamu class I histocompatibility antigen, alpha chain F-like isoform X1 [K06751]
- 126953093: class I histocompatibility antigen, Gogo-B*0103 alpha chain-like [K06751]
- 126953095: patr class I histocompatibility antigen, B-1 alpha chain-like isoform X1 [K06751]
- 126953097: LOW QUALITY PROTEIN: patr class I histocompatibility antigen, B-2 alpha chain-like [K06751]
- 126953098: popy class I histocompatibility antigen, alpha chain E isoform X1 [K06751]
- 126953131: saoe class I histocompatibility antigen, A alpha chain-like isoform X1 [K06751]
- 126953169: patr class I histocompatibility antigen, A-5 alpha chain-like [K06751]
- 126952222: MHC class II antigen [K06752]
- 126952695: MHC class II antigen [K06752]
- 126952697: MHC class II antigen [K06752]
- 126952698: MHC class II antigen [K06752]
- 126952699: MHC class II antigen [K06752]
- 126952700: MHC class II antigen [K06752]
- 126952701: MHC class II antigen [K06752]
- 126952702: MHC class II antigen [K06752]
- 126952777: MHC class II antigen [K06752]
- 126952785: MHC class II antigen [K06752]
- 126952790: MHC class II antigen [K06752]
- 126952792: MHC class II antigen [K06752]
- 126952793: MHC class II antigen [K06752]
- 126952833: MHC class II antigen [K06752]
- PRF1 (126962506): perforin 1 [K07818]
- 126941689: LOW QUALITY PROTEIN: putative killer cell immunoglobulin-like receptor-like protein KIR3DX1 [K07980]
- 126941690: LOW QUALITY PROTEIN: uncharacterized protein LOC126941690 [K07980]
- KIR3DL3 (126943222): LOW QUALITY PROTEIN: killer cell immunoglobulin-like receptor 3DL3 [K07980]
- 126943266: killer cell immunoglobulin-like receptor 3DL2 [K07980]
- 126943273: putative killer cell immunoglobulin-like receptor-like protein KIR3DX1 [K07980]
- 126958307: T cell receptor alpha chain V region [K10784]
- 126951109: T-cell receptor beta chain V region [K10785]

This pathway is Graft-versus-host disease - Macaca thibetana thibetana (Pere David's macaque).
KEGG pathway mthb05332
Class: Human Diseases > Immune disease
